Pathway: Pantothenate and CoA biosynthesis - Vulpes lagopus (Arctic fox)
KEGG pathway vlg00770
Organism: Vulpes lagopus (Arctic fox) (Eukaryotes > Animals > Mammals > Carnivora)
Projected from a reference pathway through KEGG orthologs, so not all of it need apply to this organism.
Class: Metabolism > Metabolism of cofactors and vitamins

Coenzyme A biosynthesis, pantothenate => CoA (module M00120, complete in this genome)
1. Pantothenate => D-4'-Phosphopantothenate. ATP + Pantothenate <=> ADP + D-4'-Phosphopantothenate (R03018, EC 2.7.1.33). Catalysed by type II pantothenate kinase: PANK2 (121477864), 121482570, PANK1 (121483807), PANK3 (121486844).
2. D-4'-Phosphopantothenate => (R)-4'-Phosphopantothenoyl-L-cysteine. ATP + D-4'-Phosphopantothenate + L-Cysteine <=> AMP + Diphosphate + (R)-4'-Phosphopantothenoyl-L-cysteine (R04230, EC 6.3.2.51). Catalysed by phosphopantothenate---cysteine ligase (ATP): PPCS (121481620).
3. (R)-4'-Phosphopantothenoyl-L-cysteine => Pantetheine 4'-phosphate. (R)-4'-Phosphopantothenoyl-L-cysteine <=> Pantetheine 4'-phosphate + CO2 (R03269, EC 4.1.1.36). Catalysed by phosphopantothenoylcysteine decarboxylase: PPCDC (121484935).
4. Pantetheine 4'-phosphate <=> Dephospho-CoA. ATP + Pantetheine 4'-phosphate <=> Diphosphate + Dephospho-CoA (R03035, EC 2.7.7.3). Catalysed by phosphopantetheine adenylyltransferase / dephospho-CoA kinase: COASY (121472813).
5. Dephospho-CoA => CoA. ATP + Dephospho-CoA <=> ADP + CoA (R00130, EC 2.7.1.24). Catalysed by phosphopantetheine adenylyltransferase / dephospho-CoA kinase: COASY.

Pyrimidine degradation, uracil => beta-alanine, thymine => 3-aminoisobutanoate (module M00046, complete in this genome)
1. Uracil <=> 5,6-Dihydrouracil. 5,6-Dihydrouracil + NADP+ <=> Uracil + NADPH + H+ (R00978, EC 1.3.1.2). Catalysed by dihydropyrimidine dehydrogenase (NADP+): DPYD (121487181).
2. 5,6-Dihydrouracil => 3-Ureidopropionate. 5,6-Dihydrouracil + H2O <=> 3-Ureidopropionate (R02269, EC 3.5.2.2). Catalysed by dihydropyrimidinase: DPYS (121499140).
3. 3-Ureidopropionate => beta-Alanine. 3-Ureidopropionate + H2O <=> beta-Alanine + CO2 + Ammonia (R00905, EC 3.5.1.6). Catalysed by beta-ureidopropionase: UPB1 (121475374).
4. New starting compound: Thymine => (R)-5,6-Dihydrothymine. (R)-5,6-Dihydrothymine + NADP+ <=> Thymine + NADPH + H+ (R01415, EC 1.3.1.2). Catalysed by dihydropyrimidine dehydrogenase (NADP+): DPYD.
5. (R)-5,6-Dihydrothymine => (R)-3-Ureidoisobutyrate. (R)-5,6-Dihydrothymine + H2O <=> (R)-3-Ureidoisobutyrate (R03055, EC 3.5.2.2). Catalysed by dihydropyrimidinase: DPYS.
6. (R)-3-Ureidoisobutyrate => (R)-3-Amino-2-methylpropanoate. (R)-3-Ureidoisobutyrate + H2O <=> (R)-3-Amino-2-methylpropanoate + CO2 + Ammonia (R04666, EC 3.5.1.6). Catalysed by beta-ureidopropionase: UPB1.

Further reactions
L-Valine <=> 3-Methyl-2-oxobutanoic acid. L-Valine + 2-Oxoglutarate <=> 3-Methyl-2-oxobutanoic acid + L-Glutamate (R01214, EC 2.6.1.42). Catalysed by branched-chain amino acid aminotransferase: BCAT1 (121480351), BCAT2 (121484340).
L-Aspartate => beta-Alanine. L-Aspartate <=> beta-Alanine + CO2 (R00489, EC 4.1.1.11). Catalysed by sulfinoalanine decarboxylase / aspartate 1-decarboxylase: GADL1 (121478560), CSAD (121480359).
3-Aminopropanal => beta-Alanine. 3-Aminopropanal + NAD+ + H2O <=> beta-Alanine + NADH + H+ (R00904, EC 1.2.1.3). Catalysed by aldehyde dehydrogenase (NAD+): ALDH2 (121475533), 121482369, ALDH16A1 (121484865), ALDH1B1 (121495509), ALDH3A2 (121499491).
Pantetheine 4'-phosphate <=> Dephospho-CoA. Dephospho-CoA + H2O <=> Pantetheine 4'-phosphate + AMP (R03036, EC 3.6.1.9). Catalysed by ectonucleotide pyrophosphatase/phosphodiesterase family member 1/3: ENPP1 (121484863), 121491391.
CoA + Apo-[acyl-carrier protein] => Acyl-carrier protein + Adenosine 3',5'-bisphosphate. CoA + Apo-[acyl-carrier protein] <=> Adenosine 3',5'-bisphosphate + Acyl-carrier protein (R01625, EC 2.7.8.-). Catalysed by 4'-phosphopantetheinyl transferase: AASDHPPT (121500546).
Pantetheine => Pantetheine 4'-phosphate. ATP + Pantetheine <=> ADP + Pantetheine 4'-phosphate (R02971, EC 2.7.1.33). Catalysed by type II pantothenate kinase: PANK2, 121482570, PANK1, PANK3.
Pantetheine => Pantothenate. Pantetheine + H2O <=> Pantothenate + Cysteamine (R02973, EC 3.5.1.92). Catalysed by pantetheine hydrolase: VNN1 (121484510).
N-((R)-Pantothenoyl)-L-cysteine => (R)-4'-Phosphopantothenoyl-L-cysteine. ATP + N-((R)-Pantothenoyl)-L-cysteine <=> ADP + (R)-4'-Phosphopantothenoyl-L-cysteine (R04391, EC 2.7.1.33). Catalysed by type II pantothenate kinase: PANK2, 121482570, PANK1, PANK3.

Modules complete in this genome
Pyrimidine degradation, uracil => beta-alanine, thymine => 3-aminoisobutanoate (M00046)
Coenzyme A biosynthesis, pantothenate => CoA (M00120)
